MapMan bin: Lipid metabolism > fatty acid synthesis > acetyl-CoA generation
Species: Cyanidioschyzon merolae
Database: MapMan bin assignment (Mercator4 X4, Ensembl Plants 39)
Identifier: 5.1.3
Parent bin: Lipid metabolism > fatty acid synthesis
Child terms with annotated genes: Lipid metabolism > fatty acid synthesis > acetyl-CoA generation > plastidial pyruvate kinase (4); Lipid metabolism > fatty acid synthesis > acetyl-CoA generation > plastidial pyruvate dehydrogenase complex (4); Lipid metabolism > fatty acid synthesis > acetyl-CoA generation > acetyl-CoA synthetase (1)

Lipid metabolism > fatty acid synthesis > acetyl-CoA generation > plastidial pyruvate kinase (4):
- CYME_CMA030C (pyruvate kinase, chloroplast precursor)
- CYME_CMC021C (pyruvate kinase)
- CYME_CMK041C (pyruvate kinase)
- CYME_CMP260C (pyruvate kinase I)

Lipid metabolism > fatty acid synthesis > acetyl-CoA generation > plastidial pyruvate dehydrogenase complex (4):
CYME_CMN233C, CYME_CMQ234C, odpA, odpB

Lipid metabolism > fatty acid synthesis > acetyl-CoA generation > acetyl-CoA synthetase (1):
CYME_CMK098C
